Organism: Phocoena sinus. Proteins placed by automatic annotation (unreviewed entries).

Sub-pathway: acetoacetate from (S)-3-hydroxy-3-methylglutaryl-CoA
Step 1 of 1: hydroxymethylglutaryl-CoA lyase (EC 4.1.3.4). Genes: HMGCL (A0A8C9ATU2), HMGCLL1 (A0A8C9CH14)
  (3S)-3-hydroxy-3-methylglutaryl-CoA = acetoacetate + acetyl-CoA [RHEA:24404]

Pathway: (S)-3-hydroxy-3-methylglutaryl-CoA degradation (metabolic intermediate metabolism) in Phocoena sinus.
